# Cobalamin transport and metabolism - Paenibacillus durus
KEGG pathway pdu04980
Organism: Paenibacillus durus (Prokaryotes > Bacteria > Bacilli > Paenibacillus)
Derived from the reference map by orthology, which does not show that the pathway is active here.
Class: Organismal Systems > Digestive system

## Interactions and regulation (reference wiring, genes placed by orthology)
Key: -> activation, -| inhibition, => induced expression, =| repressed expression, --- binding, -+- dissociation, ..> indirect effect, -/- lost interaction, ... state change.
PDUR_09315 [MMAB] -> Cob(II)alamin (binding/association)

## Genes
PDUR_09315: ATP:cob(I)alamin adenosyltransferase [K00798; EC 2.5.1.17]
PDUR_15705: methionine synthase [K00548; EC 2.1.1.13]
